One subsystem of Chlorella Ohadii GEM (fayazsoleymani/c_ohadii_GEM), a genome-scale metabolic model of Chlorella ohadii: 3 reactions and 3 genes.

1. dihydroceramide 4-desaturase;N-acylsphinganin 4-desaturase, EC 1.14.19.17
   2 FERROCYTOCHROME-B5 + 2 H+ + oxygen + CPD3DJ-82 → 2 FERRICYTOCHROME-B5 + N-Acylsphingosine + 2 H2O  (endoplasmicReticulum)
   Genes: KAI7840390.1

2. serine C-palmitoyltransferase;serine palmitoyltransferase, EC 2.3.1.50
   palmitoyl-CoA + H+ + L-serine → 3-dehydrosphinganine + CO2 + CoA  (endoplasmicReticulum)
   Genes: KAI7838288.1

3. 3-ketosphinganine reductase;3-dehydrosphinganine reductase;3-ketodihydrosphinganine (C18) reductase;3-ketodihydrosphinganine reductase;3-ketodihydrosphingosine reductase, EC 1.1.1.102
   3-dehydrosphinganine + H+ + NADPH → sphinganine + NADP+  (endoplasmicReticulum)
   Genes: KAI7846394.1

Genes: KAI7846394.1, KAI7840390.1, KAI7838288.1

Subsystem: ceramide de novo biosynthesis